Other glycan degradation - Enterobacteriaceae bacterium S05
KEGG pathway ebu00511
Organism: Enterobacteriaceae bacterium S05 (Prokaryotes > Bacteria > Enterobacteria > unclassified Enterobacteriaceae)
The steps and any description are KEGG's general ones. This genome's genes are matched to them by orthology.
Class: Metabolism > Glycan biosynthesis and metabolism

Genes
* CUC76_18780: beta-galactosidase subunit alpha [K12111; EC 3.2.1.23]
* CUC76_18775: beta-galactosidase subunit beta [K12112]
